Oxidative Phosphorylation in Anaerobacillus arseniciselenatis DSM 15340
Subsystem of EMBL GEMs Anaerobacillus arseniciselenatis DSM 15340, a genome-scale metabolic model of Anaerobacillus arseniciselenatis DSM 15340. It holds 17 reactions and 18 genes.
The model file names no subsystems; reactions are grouped by the subsystem or pathway that their identifiers have in BiGG, VMH, KEGG or MetaCyc, so a group may be only a fragment of its pathway.

1. Calcium transport via ABC system (CA2abc), EC 3.6.3.8
   ATP [cytosol] + H2O [cytosol] + Calcium [extracellular space] => ADP [cytosol] + Calcium [cytosol] + H+ [cytosol] + Phosphate [cytosol]
   Genes: WP_071311696.1

2. Formate dehydrogenase (quinone-8: 2 protons) (FDH2), EC 1.2.2.1
   Formate [cytosol] + 3 H+ [cytosol] + Ubiquinone-8 [cytosol] => CO2 [cytosol] + Ubiquinol-8 [cytosol] + 2 H+ [extracellular space]
   Genes: WP_084031405.1

3. Glycerol-3-phosphate dehydrogenase (ubiquinone-8) (G3PD5)
   Glycerol 3-phosphate + Ubiquinone-8 => Dihydroxyacetone phosphate + Ubiquinol-8  (cytosol)
   Genes: WP_071313165.1 and WP_071313167.1 and WP_084031566.1

4. Glycerol-3-phosphate dehydrogenase (menaquinone-8) (G3PD6)
   Glycerol 3-phosphate + Menaquinone 8 => Dihydroxyacetone phosphate + Menaquinol 8  (cytosol)
   Genes: WP_071313165.1 and WP_071313167.1 and WP_084031566.1

5. Hydrogenase (ubiquinone-8: 2 protons) (HYD1)
   2 H+ [cytosol] + H2 [cytosol] + Ubiquinone-8 [cytosol] => Ubiquinol-8 [cytosol] + 2 H+ [extracellular space]
   Genes: WP_071311705.1 and WP_071311706.1 and WP_071311707.1

6. Hydrogenase (ubiquinone-8: 2 protons) (periplasm) (HYD1pp)
   2 H+ [cytosol] + H2 [cytosol] + Ubiquinone-8 [cytosol] => Ubiquinol-8 [cytosol] + 2 H+ [periplasm]
   Genes: WP_071311705.1 and WP_071311706.1 and WP_071311707.1

7. Hydrogenase (menaquinone8: 2 protons) (periplasm) (HYD2pp)
   2 H+ [cytosol] + H2 [cytosol] + Menaquinone 8 [cytosol] => Menaquinol 8 [cytosol] + 2 H+ [periplasm]
   Genes: WP_071311705.1 and WP_071311706.1 and WP_071311707.1

8. L-Lactate dehydrogenase (ubiquinone) (L_LACD2), EC 1.1.2.3
   L-Lactate + Ubiquinone-8 => Pyruvate + Ubiquinol-8  (cytosol)
   Genes: WP_071314887.1 and WP_071314888.1 and WP_071314889.1

9. L-Lactate dehydrogenase (menaquinone) (L_LACD3), EC 1.1.2.3
   L-Lactate + Menaquinone 8 => Menaquinol 8 + Pyruvate  (cytosol)
   Genes: WP_071314887.1 and WP_071314888.1 and WP_071314889.1

10. NADPH Quinone Reductase (Ubiquinone-8) (NADPHQR2)
   H+ + NADPH + Ubiquinone-8 => NADP+ + Ubiquinol-8  (cytosol)
   Genes: WP_071314571.1

11. Nitrite Reductase (NADH) (NTRIR2x), EC 1.7.1.4
   5 H+ + 3 NADH + Nitrite => 2 H2O + 3 NAD+ + Ammonium  (cytosol)
   Genes: WP_071313097.1

12. QRr
   H+ + NADPH + Ubiquinone => NADP+ + Ubiquinol  (cytosol)
   Genes: WP_071312694.1

13. Thioredoxin reductase (NADPH) (TRDR), EC 1.8.1.9
   H+ + NADPH + Oxidized thioredoxin => NADP+ + Reduced thioredoxin  (cytosol)
   Genes: WP_071312939.1 or WP_071313728.1 or WP_071314623.1 or WP_071314686.1

14. Glycerol-3-phosphate dehydrogenase (demethylmenaquinone-8) (G3PD7), EC 1.1.99.5
   2-Demethylmenaquinone 8 + Glycerol 3-phosphate => 2-Demethylmenaquinol 8 + Dihydroxyacetone phosphate  (cytosol)
   Genes: WP_071313165.1 and WP_071313167.1 and WP_084031566.1

15. Thiosulfate Dehydrogenase Demethylmenaquinol 8  periplasm (TSULDHpp2)
   2-Demethylmenaquinol 8 [cytosol] + 2 H+ [periplasm] + Thiosulfate [periplasm] => 2-Demethylmenaquinone 8 [cytosol] + 2 H+ [cytosol] + Hydrogen sulfide [periplasm] + Sulfite [periplasm]

16. Hydrogenase (Demethylmenaquinone-8: 2 protons) (HYD3), EC 1.18.99.1
   2-Demethylmenaquinone 8 [cytosol] + 2 H+ [cytosol] + H2 [cytosol] => 2-Demethylmenaquinol 8 [cytosol] + 2 H+ [extracellular space]
   Genes: WP_071311705.1 and WP_071311706.1 and WP_071311707.1

17. Hydrogenase (Demethylmenaquinone-8: 2 protons) (periplasm) (HYD3pp), EC 1.18.99.1
   2-Demethylmenaquinone 8 [cytosol] + 2 H+ [cytosol] + H2 [cytosol] => 2-Demethylmenaquinol 8 [cytosol] + 2 H+ [periplasm]
   Genes: WP_071311705.1 and WP_071311706.1 and WP_071311707.1